Folate Metabolism in Luteibacter rhizovicinus DSM 16549
Subsystem of EMBL GEMs Luteibacter rhizovicinus DSM 16549, a genome-scale metabolic model of Luteibacter rhizovicinus DSM 16549. It holds 12 reactions and 12 genes.
The model file names no subsystems; reactions are grouped by the subsystem or pathway that their identifiers have in BiGG, VMH, KEGG or MetaCyc, so a group may be only a fragment of its pathway.

reaction | equation | compartment | EC | gene rule | PMID
Glycolaldehyde dehydrogenase | Glycolaldehyde + H2O + NAD+ -> Glycolate + 2 H+ + NADH | cytosol | 1.2.1.21 | - | -
Glycine Cleavage System | Glycine + NAD+ + 5,6,7,8-Tetrahydrofolate -> CO2 + 5,10-Methylenetetrahydrofolate + NADH + Ammonium | cytosol | 2.1.2.10 | WP_046967132.1 and WP_046967889.1 and WP_046968508.1 and WP_046968510.1 | -
Methylenetetrahydrofolate dehydrogenase (NADP) | 5,10-Methylenetetrahydrofolate + NADP+ <-> 5,10-Methenyltetrahydrofolate + NADPH | cytosol | 1.5.1.5 | WP_046969059.1 | -
Methenyltetrahydrofolate cyclohydrolase | H2O + 5,10-Methenyltetrahydrofolate <-> 10-Formyltetrahydrofolate + H+ | cytosol | 3.5.4.9 | WP_046969059.1 | -
Tetrahydrofolate aminomethyltransferase | H2O + 5,10-Methenyltetrahydrofolate -> 5-Formyltetrahydrofolate + H+ | cytosol | 2.1.2.10 | WP_046969471.1 | -
Aminomethyltransferase | 5-Formyltetrahydrofolate + H+ -> H2O + 5,10-Methenyltetrahydrofolate | cytosol | 2.1.2.10 | WP_046967971.1 | -
5 formethyltetrahydrofolate cyclo ligase | 5-Formyltetrahydrofolate + ATP -> ADP + 5,10-Methenyltetrahydrofolate + Phosphate | cytosol | 6.3.3.2 | WP_046967971.1 | -
5 10 methylenetetrahydrofolatereductase  NADPH | 2 H+ + 5,10-Methylenetetrahydrofolate + NADPH -> 5-Methyltetrahydrofolate + NADP+ | cytosol | 1.5.1.20 | WP_046967060.1 | -
2-amino-4-hydroxy-6-hydroxymethyldihydropteridine diphosphokinase | ATP + 2 Amino 4 hydroxy 6 hydroxymethyl 7 8 dihydropteridine -> AMP + H+ + 2 Amino 4 hydroxy 6 hydroxymethyl 7 8 dihydropteridine diphosphate | cytosol | - | WP_046967405.1 or WP_046968180.1 | -
Dihydropteroate synthase | 4-Aminobenzoate + 2 Amino 4 hydroxy 6 hydroxymethyl 7 8 dihydropteridine diphosphate -> Dihydropteroate + Diphosphate | cytosol | 2.5.1.15 | WP_046967405.1 or WP_046969238.1 | -
Dihydrofolate reductase | 7,8-Dihydrofolate + NADP+ <-> NADPH + Folate | cytosol | - | WP_046967268.1 | -
Folate reductase | NADPH + Folate -> 7,8-Dihydrofolate + NADP+ | cytosol | 1.5.1.3 | WP_046967268.1 | -